Cell wall organisation > cellulose > cellulose synthase complex (CSC) > microtubule-dependent CSC insertion > regulatory protein (CSI)
Citrus clementina, MapMan bin assignment (PLAZA 5.0)

Identifier: 21.1.1.4.2
Parent bin: Cell wall organisation > cellulose > cellulose synthase complex (CSC) > microtubule-dependent CSC insertion

Genes assigned to this bin (2):
- LOC18037183 (protein CELLULOSE SYNTHASE INTERACTIVE 1)
- LOC18041271 (protein CELLULOSE SYNTHASE INTERACTIVE 3)
